Monobactam biosynthesis - Rhodococcus antarcticus
KEGG pathway rant00261
Organism: Rhodococcus antarcticus (Prokaryotes > Bacteria > Actinomycetota > Rhodococcus)
Genes are placed on KEGG's reference pathway by orthology. The organism may not use every step.
Class: Metabolism > Biosynthesis of other secondary metabolites

## Reactions
  L-Aspartate => 4-Phospho-L-aspartate. ATP + L-Aspartate <=> ADP + 4-Phospho-L-aspartate (R00480, EC 2.7.2.4). Catalysed by aspartate kinase: RHODO2019_15355.
  Pyruvate + L-Aspartate 4-semialdehyde => (2S,4S)-4-Hydroxy-2,3,4,5-tetrahydrodipicolinate. L-Aspartate 4-semialdehyde + Pyruvate <=> (2S,4S)-4-Hydroxy-2,3,4,5-tetrahydrodipicolinate + H2O (R10147, EC 4.3.3.7). Catalysed by 4-hydroxy-tetrahydrodipicolinate synthase: dapA (RHODO2019_05155).
  (2S,4S)-4-Hydroxy-2,3,4,5-tetrahydrodipicolinate => 2,3,4,5-Tetrahydrodipicolinate. 2,3,4,5-Tetrahydrodipicolinate + NAD+ + H2O <=> (2S,4S)-4-Hydroxy-2,3,4,5-tetrahydrodipicolinate + NADH + H+ (R04198, EC 1.17.1.8). Catalysed by 4-hydroxy-tetrahydrodipicolinate reductase: dapB (RHODO2019_05095).
  (2S,4S)-4-Hydroxy-2,3,4,5-tetrahydrodipicolinate => 2,3,4,5-Tetrahydrodipicolinate. 2,3,4,5-Tetrahydrodipicolinate + NADP+ + H2O <=> (2S,4S)-4-Hydroxy-2,3,4,5-tetrahydrodipicolinate + NADPH + H+ (R04199, EC 1.17.1.8). Catalysed by 4-hydroxy-tetrahydrodipicolinate reductase: dapB.

## Other genes on the map
  RHODO2019_15350: aspartate-semialdehyde dehydrogenase [K00133; EC 1.2.1.11]
